EMBL GEMs Zunongwangia mangrovi DSM 24499: Transport, Inner Membrane
Organism: Zunongwangia mangrovi DSM 24499
94 reactions and 34 genes.
The model file names no subsystems; reactions are grouped by the subsystem or pathway that their identifiers have in BiGG, VMH, KEGG or MetaCyc, so a group may be only a fragment of its pathway.

1. 2-Acyl-sn-glycero-3-phosphoglycerol (n-C12:0) transporter via facilitated diffusion (periplasm) (2AGPG120tipp)
   2-Acyl-sn-glycero-3-phosphoglycerol (n-C12:0) [periplasm] → 2-Acyl-sn-glycero-3-phosphoglycerol (n-C12:0) [cytosol]

2. 2-Acyl-sn-glycero-3-phosphoglycerol (n-C14:0) transporter via facilitated diffusion (periplasm) (2AGPG140tipp)
   2-Acyl-sn-glycero-3-phosphoglycerol (n-C14:0) [periplasm] → 2-Acyl-sn-glycero-3-phosphoglycerol (n-C14:0) [cytosol]

3. 2-Acyl-sn-glycero-3-phosphoglycerol (n-C16:1) transporter via facilitated diffusion (periplasm) (2AGPG161tipp)
   2-Acyl-sn-glycero-3-phosphoglycerol (n-C16:1) [periplasm] → 2-Acyl-sn-glycero-3-phosphoglycerol (n-C16:1) [cytosol]

4. 2-Acyl-sn-glycero-3-phosphoglycerol (n-C18:0) transporter via facilitated diffusion (periplasm) (2AGPG180tipp)
   2-Acyl-sn-glycero-3-phosphoglycerol (n-C18:0) [periplasm] → 2-Acyl-sn-glycero-3-phosphoglycerol (n-C18:0) [cytosol]

5. 2-Acyl-sn-glycero-3-phosphoglycerol (n-C18:1) transporter via facilitated diffusion (periplasm) (2AGPG181tipp)
   2-Acyl-sn-glycero-3-phosphoglycerol (n-C18:1) [periplasm] → 2-Acyl-sn-glycero-3-phosphoglycerol (n-C18:1) [cytosol]

6. H+/Isovalerate symport (periplasm) (3MBt2pp)
   H+ [periplasm] + 3-Methylbutanoic acid [periplasm] → H+ [cytosol] + 3-Methylbutanoic acid [cytosol]
   Genes: WP_092539998.1

7. Na+/Isovalerate symport (periplasm) (3MBt4pp)
   Sodium [periplasm] + 3-Methylbutanoic acid [periplasm] → Sodium [cytosol] + 3-Methylbutanoic acid [cytosol]
   Genes: WP_092539998.1

8. 3OXOADPt LPAREN pp RPAREN (3OXOADPt_pp)
   H+ [periplasm] + 3-Oxoadipate [periplasm] ⇌ H+ [cytosol] + 3-Oxoadipate [cytosol]

9. Acetate reversible transport via proton symport (periplasm) (ACt2rpp)
   Acetate [periplasm] + H+ [periplasm] ⇌ Acetate [cytosol] + H+ [cytosol]
   Genes: WP_092539998.1

10. Na+/Acetate symport (periplasm) (ACt4pp)
   Acetate [periplasm] + Sodium [periplasm] ⇌ Acetate [cytosol] + Sodium [cytosol]
   Genes: WP_092539998.1

11. D-alanyl-D-alanine (DalaDala) transport via ABC system (periplasm) (ALAALAabcpp)
   ATP [cytosol] + H2O [cytosol] + D-Alanyl-D-alanine [periplasm] → ADP [cytosol] + D-Alanyl-D-alanine [cytosol] + H+ [cytosol] + Phosphate [cytosol]

12. L-arabinose transport via proton antiport (periplasm) (ARBt3ipp)
   L-Arabinose [cytosol] + H+ [periplasm] → H+ [cytosol] + L-Arabinose [periplasm]
   Genes: WP_092542597.1 or WP_092544824.1

13. Aerobactin transport via ABC system (periplasm) (ARBTNabcpp)
   ATP [cytosol] + H2O [cytosol] + Aerobactin [periplasm] → ADP [cytosol] + Aerobactin [cytosol] + H+ [cytosol] + Phosphate [cytosol]

14. L-asparagine reversible transport via proton symport (periplasm) (ASNt2rpp)
   L-Asparagine [periplasm] + H+ [periplasm] ⇌ L-Asparagine [cytosol] + H+ [cytosol]

15. Arsenite transporter via sodium antiport (periplasm) (ASO3t4pp)
   Arsenite [cytosol] + Sodium [periplasm] → Sodium [cytosol] + Arsenite [periplasm]
   Genes: WP_092540287.1

16. L-aspartate transport in via proton symport (periplasm) (ASPt2pp)
   L-Aspartate [periplasm] + H+ [periplasm] → L-Aspartate [cytosol] + H+ [cytosol]
   Genes: WP_092540909.1

17. Butyrate transport via proton symport, reversible (periplasm) (BUTt2rpp)
   Butyrate (n-C4:0) [periplasm] + H+ [periplasm] ⇌ Butyrate (n-C4:0) [cytosol] + H+ [cytosol]
   Genes: WP_092539998.1

18. Butyrate transport via sodium symport (periplasm) (BUTt4pp)
   Butyrate (n-C4:0) [periplasm] + Sodium [periplasm] → Butyrate (n-C4:0) [cytosol] + Sodium [cytosol]
   Genes: WP_092539998.1

19. Cadmium (Cd+2) transport out via proton antiport (periplasm) (CD2t4pp)
   Cadmium [cytosol] + H+ [periplasm] + Potassium [periplasm] → H+ [cytosol] + Potassium [cytosol] + Cadmium [periplasm]
   Genes: WP_092539379.1 and WP_092539380.1 and WP_092539381.1 and WP_092544568.1

20. Choline transport via proton symport (periplasm) (CHLt2pp)
   Choline [periplasm] + H+ [periplasm] → Choline [cytosol] + H+ [cytosol]
   Genes: WP_092543489.1

21. CO2 transporter via diffusion (periplasm) (CO2tpp)
   CO2 [periplasm] ⇌ CO2 [cytosol]
   Genes: none (spontaneous)

22. Cobalt transport out via proton antiporter (periplasm) (COBALTt4pp)
   Co2+ [cytosol] + H+ [periplasm] + Potassium [periplasm] → H+ [cytosol] + Potassium [cytosol] + Co2+ [periplasm]
   Genes: WP_092539379.1 and WP_092539380.1 and WP_092539381.1 and WP_092544568.1

23. Ethanol reversible transport via diffusion (periplasm) (ETOHtrpp)
   Ethanol [periplasm] ⇌ Ethanol [cytosol]
   Genes: none (spontaneous)

24. Iron (III) transport via ABC system (GTP) (periplasm) (FE3Gabcpp)
   GTP [cytosol] + H2O [cytosol] + Fe3+ [periplasm] → Fe3+ [cytosol] + GDP [cytosol] + H+ [cytosol] + Phosphate [cytosol]
   Genes: WP_092540306.1

25. Enterochelin transport (secretion) (FEENTERtpp)
   Enterochelin [cytosol] + H+ [periplasm] → H+ [cytosol] + Enterochelin [periplasm]

26. L-fucose transport via proton symport (periplasm) (FUCtpp)
   L-Fucose [periplasm] + H+ [periplasm] ⇌ L-Fucose [cytosol] + H+ [cytosol]
   Genes: WP_092542731.1

27. Sn-glycerol-3-phosphoethanolamine transport via ABC system (periplasm) (G3PEabcpp)
   ATP [cytosol] + H2O [cytosol] + Sn-Glycero-3-phosphoethanolamine [periplasm] → ADP [cytosol] + Sn-Glycero-3-phosphoethanolamine [cytosol] + H+ [cytosol] + Phosphate [cytosol]

28. Sn-glycerol-3-phosphoglycerol transport via ABC system (periplasm) (G3PGabcpp)
   ATP [cytosol] + H2O [cytosol] + Glycerophosphoglycerol [periplasm] → ADP [cytosol] + Glycerophosphoglycerol [cytosol] + H+ [cytosol] + Phosphate [cytosol]

29. L-galactonate transport via proton symport (periplasm) (GALCTNLt2pp)
   L-Galactonate [periplasm] + H+ [periplasm] → L-Galactonate [cytosol] + H+ [cytosol]

30. D-galactose transport in via proton symport (periplasm) (GALt2pp)
   D-Galactose [periplasm] + H+ [periplasm] → D-Galactose [cytosol] + H+ [cytosol]
   Genes: WP_092544349.1

31. D-gluconate transport via proton symport, reversible (periplasm) (GLCNt2rpp)
   D-Gluconate [periplasm] + H+ [periplasm] ⇌ D-Gluconate [cytosol] + H+ [cytosol]
   Genes: WP_092540754.1

32. D-glucose transport in via proton symport (periplasm) (GLCt2pp)
   D-Glucose [periplasm] + H+ [periplasm] → D-Glucose [cytosol] + H+ [cytosol]
   Genes: WP_092544349.1

33. D-glucuronate transport via proton symport, reversible (periplasm) (GLCURt2rpp)
   D-Glucuronate [periplasm] + H+ [periplasm] ⇌ D-Glucuronate [cytosol] + H+ [cytosol]

34. L-glutamate transport via proton symport, reversible (periplasm) (GLUt2rpp)
   L-Glutamate [periplasm] + H+ [periplasm] ⇌ L-Glutamate [cytosol] + H+ [cytosol]
   Genes: WP_092540909.1

35. Sn-Glycerol 3-phosphate transport via ABC system (periplasm) (GLYC3Pabcpp), EC 3.6.3.20
   ATP [cytosol] + H2O [cytosol] + Glycerol 3-phosphate [periplasm] → ADP [cytosol] + Glycerol 3-phosphate [cytosol] + H+ [cytosol] + Phosphate [cytosol]

36. Glycerol transport via channel (periplasm) (GLYCtpp)
   Glycerol [cytosol] ⇌ Glycerol [periplasm]
   Genes: none (spontaneous)

37. H2O transport via diffusion (periplasm) (H2Otpp)
   H2O [periplasm] ⇌ H2O [cytosol]
   Genes: none (spontaneous)

38. Indole transport via proton symport, irreversible (periplasm) (INDOLEt2pp)
   H+ [cytosol] + Indole [cytosol] → H+ [periplasm] + Indole [periplasm]
   Genes: WP_092539684.1 or WP_092540645.1 or (WP_092539685.1 and WP_092541560.1) or (WP_092539685.1 and WP_092543588.1) or (WP_092539685.1 and WP_092539757.1 and WP_092541560.1)

39. Na+/myo-inositol symporter (periplasm) (INOSTt4pp)
   Myo-Inositol [periplasm] + Sodium [periplasm] → Myo-Inositol [cytosol] + Sodium [cytosol]
   Genes: WP_092542025.1

40. KDO(2)-lipid IV A transport via ABC system (periplasm) (K2L4Aabcpp)
   ATP [cytosol] + H2O [cytosol] + KDO(2)-lipid IV(A) [cytosol] → ADP [cytosol] + H+ [cytosol] + Phosphate [cytosol] + KDO(2)-lipid IV(A) [periplasm]
   Genes: WP_092541237.1 or WP_092544693.1

41. Lactose transport via proton aniport (periplasm) (LCTSt3ipp)
   Lactose [cytosol] + H+ [periplasm] → H+ [cytosol] + Lactose [periplasm]
   Genes: WP_092542597.1 or WP_092544824.1

42. L-lysine transport out via proton antiport (cytoplasm to periplasm) (LYSt3pp)
   L-Lysine [cytosol] + H+ [periplasm] → H+ [cytosol] + L-Lysine [periplasm]
   Genes: WP_092543425.1

43. Methanol reversible transport via diffusion (periplasm) (MEOHtrpp)
   Methanol [periplasm] ⇌ Methanol [cytosol]
   Genes: none (spontaneous)

44. Nickel transport out via antiport (periplasm) (NI2t4pp)
   Nickel [cytosol] + H+ [periplasm] + Potassium [periplasm] → H+ [cytosol] + Potassium [cytosol] + Nickel [periplasm]
   Genes: WP_092539379.1 and WP_092539380.1 and WP_092539381.1 and WP_092544568.1

45. NMN permease (periplasm) (NMNPtpp)
   NMN [periplasm] → NMN [cytosol]
   Genes: WP_092540633.1

46. Oxalate:Formate antiporter (periplasm) (OXFOt4pp)
   Formate [cytosol] + Oxalate [periplasm] ⇌ Oxalate [cytosol] + Formate [periplasm]

47. Phosphatidate transport via ABC system (n-C12:0, periplasm) (PA120abcpp)
   ATP [cytosol] + H2O [cytosol] + 1,2-didodecanoyl-sn-glycerol 3-phosphate [cytosol] → ADP [cytosol] + H+ [cytosol] + Phosphate [cytosol] + 1,2-didodecanoyl-sn-glycerol 3-phosphate [periplasm]
   Genes: WP_092541237.1 or WP_092544693.1

48. Phosphatidate transport via ABC system (n-C14:0, periplasm) (PA140abcpp)
   ATP [cytosol] + H2O [cytosol] + 1,2-ditetradecanoyl-sn-glycerol 3-phosphate [cytosol] → ADP [cytosol] + H+ [cytosol] + Phosphate [cytosol] + 1,2-ditetradecanoyl-sn-glycerol 3-phosphate [periplasm]
   Genes: WP_092541237.1 or WP_092544693.1

49. Phosphatidate transport via ABC system (n-C14:1, periplasm) (PA141abcpp)
   ATP [cytosol] + H2O [cytosol] + 1,2-ditetradec-7-enoyl-sn-glycerol 3-phosphate [cytosol] → ADP [cytosol] + H+ [cytosol] + Phosphate [cytosol] + 1,2-ditetradec-7-enoyl-sn-glycerol 3-phosphate [periplasm]
   Genes: WP_092541237.1 or WP_092544693.1

50. Phosphatidate transport via ABC system (n-C16:0, periplasm) (PA160abcpp)
   ATP [cytosol] + H2O [cytosol] + 1,2-dihexadecanoyl-sn-glycerol 3-phosphate [cytosol] → ADP [cytosol] + H+ [cytosol] + Phosphate [cytosol] + 1,2-dihexadecanoyl-sn-glycerol 3-phosphate [periplasm]
   Genes: WP_092541237.1 or WP_092544693.1

51. Phosphatidate transport via ABC system (n-C16:1, periplasm) (PA161abcpp)
   ATP [cytosol] + H2O [cytosol] + 1,2-dihexadec-9-enoyl-sn-glycerol 3-phosphate [cytosol] → ADP [cytosol] + H+ [cytosol] + Phosphate [cytosol] + 1,2-dihexadec-9-enoyl-sn-glycerol 3-phosphate [periplasm]
   Genes: WP_092541237.1 or WP_092544693.1

52. Phosphatidate transport via ABC system (n-C18:0, periplasm) (PA180abcpp)
   ATP [cytosol] + H2O [cytosol] + 1,2-dioctadecanoyl-sn-glycerol 3-phosphate [cytosol] → ADP [cytosol] + H+ [cytosol] + Phosphate [cytosol] + 1,2-dioctadecanoyl-sn-glycerol 3-phosphate [periplasm]
   Genes: WP_092541237.1 or WP_092544693.1

53. Phosphatidate transport via ABC system (n-C18:1, periplasm) (PA181abcpp)
   ATP [cytosol] + H2O [cytosol] + 1,2-dioctadec-11-enoyl-sn-glycerol 3-phosphate [cytosol] → ADP [cytosol] + H+ [cytosol] + Phosphate [cytosol] + 1,2-dioctadec-11-enoyl-sn-glycerol 3-phosphate [periplasm]
   Genes: WP_092541237.1 or WP_092544693.1

54. Phosphatidylethanolamine transport via ABC system (n-C12:0, periplasm) (PE120abcpp)
   ATP [cytosol] + H2O [cytosol] + Phosphatidylethanolamine (didodecanoyl, n-C12:0) [cytosol] → ADP [cytosol] + H+ [cytosol] + Phosphate [cytosol] + Phosphatidylethanolamine (didodecanoyl, n-C12:0) [periplasm]
   Genes: WP_092541237.1 or WP_092543441.1 or WP_092544693.1

55. Phosphatidylethanolamine transport via ABC system (n-C14:0, periplasm) (PE140abcpp)
   ATP [cytosol] + H2O [cytosol] + Phosphatidylethanolamine (ditetradecanoyl, n-C14:0) [cytosol] → ADP [cytosol] + H+ [cytosol] + Phosphate [cytosol] + Phosphatidylethanolamine (ditetradecanoyl, n-C14:0) [periplasm]
   Genes: WP_092541237.1 or WP_092544693.1

56. Phosphatidylethanolamine transport via ABC system (n-C14:1, periplasm) (PE141abcpp)
   ATP [cytosol] + H2O [cytosol] + Phosphatidylethanolamine (ditetradec-7-enoyl, n-C14:1) [cytosol] → ADP [cytosol] + H+ [cytosol] + Phosphate [cytosol] + Phosphatidylethanolamine (ditetradec-7-enoyl, n-C14:1) [periplasm]
   Genes: WP_092541237.1 or WP_092544693.1

57. Phosphatidylethanolamine transport via ABC system (n-C16:0, periplasm) (PE160abcpp)
   ATP [cytosol] + H2O [cytosol] + Phosphatidylethanolamine (dihexadecanoyl, n-C16:0) [cytosol] → ADP [cytosol] + H+ [cytosol] + Phosphate [cytosol] + Phosphatidylethanolamine (dihexadecanoyl, n-C16:0) [periplasm]
   Genes: WP_092541237.1 or WP_092543441.1 or WP_092544693.1

58. Phosphatidylethanolamine transport via ABC system (n-C16:1, periplasm) (PE161abcpp)
   ATP [cytosol] + H2O [cytosol] + Phosphatidylethanolamine (dihexadec-9enoyl, n-C16:1) [cytosol] → ADP [cytosol] + H+ [cytosol] + Phosphate [cytosol] + Phosphatidylethanolamine (dihexadec-9enoyl, n-C16:1) [periplasm]
   Genes: WP_092541237.1 or WP_092543441.1 or WP_092544693.1

59. Phosphatidylethanolamine transport via ABC system (n-C18:0, periplasm) (PE180abcpp)
   ATP [cytosol] + H2O [cytosol] + Phosphatidylethanolamine (dioctadecanoyl, n-C18:0) [cytosol] → ADP [cytosol] + H+ [cytosol] + Phosphate [cytosol] + Phosphatidylethanolamine (dioctadecanoyl, n-C18:0) [periplasm]
   Genes: WP_092541237.1 or WP_092543441.1 or WP_092544693.1

60. Phosphatidylethanolamine transport via ABC system (n-C18:1, periplasm) (PE181abcpp)
   ATP [cytosol] + H2O [cytosol] + Phosphatidylethanolamine (dioctadec-11-enoyl, n-C18:1) [cytosol] → ADP [cytosol] + H+ [cytosol] + Phosphate [cytosol] + Phosphatidylethanolamine (dioctadec-11-enoyl, n-C18:1) [periplasm]
   Genes: WP_092541237.1 or WP_092543441.1 or WP_092544693.1

61. Phosphatidylglycerol transport via ABC system (n-C12:0, periplasm) (PG120abcpp)
   ATP [cytosol] + H2O [cytosol] + Phosphatidylglycerol (didodecanoyl, n-C12:0) [cytosol] → ADP [cytosol] + H+ [cytosol] + Phosphate [cytosol] + Phosphatidylglycerol (didodecanoyl, n-C12:0) [periplasm]
   Genes: WP_092541237.1 or WP_092544693.1

62. Phosphatidylglycerol transport via ABC system (n-C14:0, periplasm) (PG140abcpp)
   ATP [cytosol] + H2O [cytosol] + Phosphatidylglycerol (ditetradecanoyl, n-C14:0) [cytosol] → ADP [cytosol] + H+ [cytosol] + Phosphate [cytosol] + Phosphatidylglycerol (ditetradecanoyl, n-C14:0) [periplasm]
   Genes: WP_092541237.1 or WP_092544693.1

63. Phosphatidylglycerol transport via ABC system (n-C14:1, periplasm) (PG141abcpp)
   ATP [cytosol] + H2O [cytosol] + Phosphatidylglycerol (ditetradec-7-enoyl, n-C14:1) [cytosol] → ADP [cytosol] + H+ [cytosol] + Phosphate [cytosol] + Phosphatidylglycerol (ditetradec-7-enoyl, n-C14:1) [periplasm]
   Genes: WP_092541237.1 or WP_092544693.1

64. Phosphatidylglycerol transport via ABC system (n-C16:0, periplasm) (PG160abcpp)
   ATP [cytosol] + H2O [cytosol] + Phosphatidylglycerol (dihexadecanoyl, n-C16:0) [cytosol] → ADP [cytosol] + H+ [cytosol] + Phosphate [cytosol] + Phosphatidylglycerol (dihexadecanoyl, n-C16:0) [periplasm]
   Genes: WP_092541237.1 or WP_092544693.1

65. Phosphatidylglycerol transport via ABC system (n-C16:1, periplasm) (PG161abcpp)
   ATP [cytosol] + H2O [cytosol] + Phosphatidylglycerol (dihexadec-9-enoyl, n-C16:1) [cytosol] → ADP [cytosol] + H+ [cytosol] + Phosphate [cytosol] + Phosphatidylglycerol (dihexadec-9-enoyl, n-C16:1) [periplasm]
   Genes: WP_092541237.1 or WP_092544693.1

66. Phosphatidylglycerol transport via ABC system (n-C18:0, periplasm) (PG180abcpp)
   ATP [cytosol] + H2O [cytosol] + Phosphatidylglycerol (dioctadecanoyl, n-C18:0) [cytosol] → ADP [cytosol] + H+ [cytosol] + Phosphate [cytosol] + Phosphatidylglycerol (dioctadecanoyl, n-C18:0) [periplasm]
   Genes: WP_092541237.1 or WP_092544693.1

67. Phosphatidylglycerol transport via ABC system (n-C18:1, periplasm) (PG181abcpp)
   ATP [cytosol] + H2O [cytosol] + Phosphatidylglycerol (dioctadec-11-enoyl, n-C18:1) [cytosol] → ADP [cytosol] + H+ [cytosol] + Phosphate [cytosol] + Phosphatidylglycerol (dioctadec-11-enoyl, n-C18:1) [periplasm]
   Genes: WP_092541237.1 or WP_092544693.1

68. Phosphatidylglycerophosphate transport via ABC system (n-C12:0, periplasm) (PGP120abcpp)
   ATP [cytosol] + H2O [cytosol] + Phosphatidylglycerophosphate (didodecanoyl, n-C12:0) [cytosol] → ADP [cytosol] + H+ [cytosol] + Phosphate [cytosol] + Phosphatidylglycerophosphate (didodecanoyl, n-C12:0) [periplasm]
   Genes: WP_092541237.1 or WP_092543441.1 or WP_092544693.1

69. Phosphatidylglycerophosphate transport via ABC system (n-C14:0, periplasm) (PGP140abcpp)
   ATP [cytosol] + H2O [cytosol] + Phosphatidylglycerophosphate (ditetradecanoyl, n-C14:0) [cytosol] → ADP [cytosol] + H+ [cytosol] + Phosphate [cytosol] + Phosphatidylglycerophosphate (ditetradecanoyl, n-C14:0) [periplasm]
   Genes: WP_092541237.1 or WP_092544693.1

70. Phosphatidylglycerophosphate transport via ABC system (n-C14:1, periplasm) (PGP141abcpp)
   ATP [cytosol] + H2O [cytosol] + Phosphatidylglycerophosphate (ditetradec-7-enoyl, n-C14:1) [cytosol] → ADP [cytosol] + H+ [cytosol] + Phosphate [cytosol] + Phosphatidylglycerophosphate (ditetradec-7-enoyl, n-C14:1) [periplasm]
   Genes: WP_092541237.1 or WP_092544693.1

71. Phosphatidylglycerophosphate transport via ABC system (n-C16:0, periplasm) (PGP160abcpp)
   ATP [cytosol] + H2O [cytosol] + Phosphatidylglycerophosphate (dihexadecanoyl, n-C16:0) [cytosol] → ADP [cytosol] + H+ [cytosol] + Phosphate [cytosol] + Phosphatidylglycerophosphate (dihexadecanoyl, n-C16:0) [periplasm]
   Genes: WP_092541237.1 or WP_092543441.1 or WP_092544693.1

72. Phosphatidylglycerophosphate transport via ABC system (n-C16:1, periplasm) (PGP161abcpp)
   ATP [cytosol] + H2O [cytosol] + Phosphatidylglycerophosphate (dihexadec-9-enoyl, n-C16:1) [cytosol] → ADP [cytosol] + H+ [cytosol] + Phosphate [cytosol] + Phosphatidylglycerophosphate (dihexadec-9-enoyl, n-C16:1) [periplasm]
   Genes: WP_092541237.1 or WP_092543441.1 or WP_092544693.1

73. Phosphatidylglycerophosphate transport via ABC system (n-C18:0, periplasm) (PGP180abcpp)
   ATP [cytosol] + H2O [cytosol] + Phosphatidylglycerophosphate (dioctadecanoyl, n-C18:0) [cytosol] → ADP [cytosol] + H+ [cytosol] + Phosphate [cytosol] + Phosphatidylglycerophosphate (dioctadecanoyl, n-C18:0) [periplasm]
   Genes: WP_092541237.1 or WP_092543441.1 or WP_092544693.1

74. Phosphatidylglycerophosphate transport via ABC system (n-C18:1, periplasm) (PGP181abcpp)
   ATP [cytosol] + H2O [cytosol] + Phosphatidylglycerophosphate (dioctadec-11-enoyl, n-C18:1) [cytosol] → ADP [cytosol] + H+ [cytosol] + Phosphate [cytosol] + Phosphatidylglycerophosphate (dioctadec-11-enoyl, n-C18:1) [periplasm]
   Genes: WP_092541237.1 or WP_092543441.1 or WP_092544693.1

75. H+/Propionate symporter (periplasm) (PPAt2pp)
   H+ [periplasm] + Propionate (n-C3:0) [periplasm] → H+ [cytosol] + Propionate (n-C3:0) [cytosol]
   Genes: WP_092539998.1

76. Na+/Propionate symporter (periplasm) (PPAt4pp)
   Sodium [periplasm] + Propionate (n-C3:0) [periplasm] → Sodium [cytosol] + Propionate (n-C3:0) [cytosol]
   Genes: WP_092539998.1

77. L-Prolinylglycine (Pro-Gly) transport via ABC system (periplasm) (PROGLYabcpp)
   ATP [cytosol] + H2O [cytosol] + L-Prolinylglycine [periplasm] → ADP [cytosol] + H+ [cytosol] + Phosphate [cytosol] + L-Prolinylglycine [cytosol]

78. Putrescine transport via ABC system (periplasm) (PTRCabcpp), EC 3.6.3.31
   ATP [cytosol] + H2O [cytosol] + Putrescine [periplasm] → ADP [cytosol] + H+ [cytosol] + Phosphate [cytosol] + Putrescine [cytosol]
   Genes: WP_092539838.1

79. Pyruvate reversible transport via proton symport (periplasm) (PYRt2rpp)
   H+ [periplasm] + Pyruvate [periplasm] ⇌ H+ [cytosol] + Pyruvate [cytosol]
   Genes: WP_092539998.1

80. Pyruvate transport via sodium symport (PYRt4pp)
   Sodium [periplasm] + Pyruvate [periplasm] → Sodium [cytosol] + Pyruvate [cytosol]
   Genes: WP_092539998.1

81. D Tartrate facilitated transport periplasm (TARTRDtpp)
   D-tartrate [periplasm] ⇌ D-tartrate [cytosol]

82. Taurine transport via ABC system (periplasm) (TAURabcpp), EC 3.6.3.36
   ATP [cytosol] + H2O [cytosol] + Taurine [periplasm] → ADP [cytosol] + H+ [cytosol] + Phosphate [cytosol] + Taurine [cytosol]

83. Trehalose transport via PEP:Pyr PTS (periplasm) (TREptspp), EC 2.7.1.69
   Phosphoenolpyruvate [cytosol] + Trehalose [periplasm] → Pyruvate [cytosol] + Alpha,alpha'-Trehalose 6-phosphate [cytosol]

84. D-xylose transport in via proton symport (periplasm) (XYLt2pp)
   H+ [periplasm] + D-Xylose [periplasm] → H+ [cytosol] + D-Xylose [cytosol]
   Genes: WP_092544762.1 or WP_092544999.1

85. L-xylulose transport in via proton symport (periplasm) (XYLUt2pp)
   H+ [periplasm] + L-Xylulose [periplasm] → H+ [cytosol] + L-Xylulose [cytosol]
   Genes: (WP_092542845.1 and WP_092542847.1 and WP_092542849.1) or (WP_092542845.1 and WP_092542847.1 and WP_092545026.1)

86. Zinc transport out via antiport (periplasm) (ZN2t4pp)
   Zinc [cytosol] + H+ [periplasm] + Potassium [periplasm] → H+ [cytosol] + Potassium [cytosol] + Zinc [periplasm]
   Genes: WP_092539379.1 and WP_092539380.1 and WP_092539381.1 and WP_092544568.1

87. Arsenate reversible transport via symport (periplasm) (ASO4rt2rpp)
   H+ [periplasm] + Arsenate [periplasm] ⇌ Arsenate [cytosol] + H+ [cytosol]

88. Arsenate transporter via sodium antiport (periplasm) (ASO4t4pp)
   Arsenate [cytosol] + Sodium [periplasm] → Sodium [cytosol] + Arsenate [periplasm]
   Genes: WP_092540287.1

89. D-arabinose transport via proton symport (periplasm) (DARBt2rpp)
   H+ [periplasm] + D Arabinose [periplasm] → H+ [cytosol] + D Arabinose [cytosol]

90. D-arabinose transport via proton antiport (periplasm) (DARBt3ipp)
   H+ [periplasm] + D Arabinose [cytosol] → H+ [cytosol] + D Arabinose [periplasm]
   Genes: WP_092542597.1 or WP_092543797.1 or WP_092544824.1

91. Iron (II) transport via ABC system (GTP) (periplasm) (FE2Gabcpp)
   GTP [cytosol] + H2O [cytosol] + Fe2+ [periplasm] → Fe2+ [cytosol] + GDP [cytosol] + H+ [cytosol] + Phosphate [cytosol]
   Genes: WP_092540306.1

92. Iron(II) transport out via antiport (periplasm) (FE2t4pp)
   Fe2+ [cytosol] + H+ [periplasm] + Potassium [periplasm] → H+ [cytosol] + Potassium [cytosol] + Fe2+ [periplasm]
   Genes: WP_092539379.1 and WP_092539380.1 and WP_092539381.1 and WP_092544568.1

93. Melibiose transport in via symport (periplasm) (MELIBt2pp)
   H+ [periplasm] + Melibiose [periplasm] → H+ [cytosol] + Melibiose [cytosol]

94. Melibiose transport in via antiport (periplasm) (MELIBt3ipp)
   Melibiose [cytosol] + H+ [periplasm] → H+ [cytosol] + Melibiose [periplasm]
   Genes: WP_092542597.1 or WP_092544824.1